MapMan bin: Protein biosynthesis > mRNA quality control > Exon Junction complex (EJC) > core components > component Magoh
Species: Oryza brachyantha
Database: MapMan bin assignment (PLAZA 5.0)
Identifier: 17.3.1.1.2
Parent bin: Protein biosynthesis > mRNA quality control > Exon Junction complex (EJC) > core components

Genes assigned to this bin (1):
- LOC102716187 (protein mago nashi homolog 2)
